Target: TMEM253
Organism: Homo sapiens
Evidence: text mining, prediction, high-throughput screens or automatic expansion of pathway diagrams; not curated as such by hand
Identifier: P0C7T8
Protein name: Transmembrane protein 253

Text-mined or predicted regulation:
- Transcription factors without a cited paper, each regulates transcription of TMEM253: CTCF [ENCODE-proximal, PAZAR, DoRothEA confidence D]; RAD21 [ENCODE-proximal]; SPI1 [PAZAR, DoRothEA confidence D]